1389713.6 (emmamglass/ProbioticsAndWomensHealth), a genome-scale metabolic model of Mycobacterium paragordonae: subsystems with one or two reactions
The model file names no subsystems; reactions are grouped by the subsystem or pathway that their identifiers have in BiGG, VMH, KEGG or MetaCyc, so a group may be only a fragment of its pathway.
The model names genes by KEGG entries, such as kbs:EPA93_07555. These are probably homologs, not this organism's own genes.

Phosphonate and phosphinate metabolism
1. N-acetyldemethylphosphinothricin:L-alanine:L-alanine ligase(AMP-forming) (rxn13979_c)
   N-Adpt + 2 L-Alanine + H2O + 3 ATP ⇌ N-Acetyldemethylphosphinothricin tripeptide + 3 PPi + 3 AMP + 6 H+  (cytosol)
   Genes: ag:CAJ14039
2. Phosphonoacetate phosphonohydrolase (rxn00228_c), EC 3.11.1.2
   Fosfonet + H2O → Phosphate + Acetate + H+  (cytosol)
   Genes: kbs:EPA93_07555

unsaturated, even numbered fatty acid beta-oxidation
1. Atech2 (rxn32636_c), EC 4.2.1.119, 4.2.1.17, 4.2.1.55
   3-Hydroxybutanoyl-CoA ⇌ H2O + Crotonyl-CoA  (cytosol)
   Genes: mkn:MKAN_10100 or mhas:MHAS_00736 or mkn:MKAN_16625 or mmae:MMARE11_07280 or rav:AAT18_04020 or afg:AFULGI_00007660 or mkn:MKAN_27170 or mao:MAP4_1428 or mmi:MMAR_2863 or mpa:MAP_1486c or sdf:ACG33_12435 or mli:MULP_04610 or mul:MUL_0236 or mfj:MFLOJ_40860 or mfj:MFLOJ_07070 or mid:MIP_05294 or mul:MUL_0713 or fal:FRAAL4766 or mfj:MFLOJ_41210 or mcz:BN45_60020 or amah:DLM_1807 or dex:HWD60_13890 or mfj:MFLOJ_30940 or mfj:MFLOJ_42900 or mkn:MKAN_09930 or mfj:MFLOJ_41480 or msd:MYSTI_04827 or mmi:MMAR_4536 or mkn:MKAN_13990 or mkn:MKAN_08175 or mxe:MYXE_40140 or myo:OEM_12080 or mhad:B586_14410 or amq:AMETH_1832 or mdu:MDUV_51860 or mcht:MCHIJ_42380 or mmi:MMAR_1002 or mye:AB431_20215 or mnv:MNVI_45510 or mmv:MYCMA_0431

D-Arginine and D-ornithine metabolism
1. D-Threo-2,4-Diaminopentanoate:Nadp+ Oxidoreductase(Deaminating) (rxn02931_c), EC 1.4.1.12
   2,4-Diaminopentanoate + H2O + NADP ⇌ 2-Amino-4-oxopentanoate + NADPH + NH3 + H+  (cytosol)
   Genes: mfj:MFLOJ_25310 or mkn:MKAN_08225 or mmi:MMAR_4582 or mkm:Mkms_3786 or mli:MULP_03623 or myo:OEM_03200 or mav:MAV_4999 or mgi:Mflv_0926 or mthn:4412656_03801 or mpa:MAP_3576 or mdu:MDUV_00200 or mfj:MFLOJ_58450 or mir:OCQ_15750 or mfj:MFLOJ_38680
2. D-threo-2,4-diaminopentanoate:NAD+ oxidoreductase (deaminating) (rxn02930_c), EC 1.4.1.12
   H2O + NAD + 2,4-Diaminopentanoate ⇌ NADH + NH3 + H+ + 2-Amino-4-oxopentanoate  (cytosol)
   Genes: mfj:MFLOJ_25310 or mkn:MKAN_08225 or mmi:MMAR_4582 or mkm:Mkms_3786 or mli:MULP_03623 or myo:OEM_03200 or mav:MAV_4999 or mgi:Mflv_0926 or mthn:4412656_03801 or mpa:MAP_3576 or mdu:MDUV_00200 or mfj:MFLOJ_58450 or mir:OCQ_15750 or mfj:MFLOJ_38680

Ethylbenzene degradation
1. R05506 (rxn33363_c), EC 2.3.1.-, 2.3.1.16
   Benzoyl acetyl-CoA + CoA ⇌ Benzoyl-CoA + Acetyl-CoA  (cytosol)
   Genes: mmal:CKJ54_19175 or mce:MCAN_28181 or mfj:MFLOJ_47960 or msa:Mycsm_04649 or mmi:MMAR_0142 or mkn:MKAN_09965 or mit:OCO_20840

Aminoacyl-tRNA biosynthesis
1. Glu-Trna(Gln):L-Glutamine Amido-Ligase(Adp-Forming) (rxn10534_c), EC 6.3.5.7
   Glu-tRNA(Gln) + H2O + ATP + L-Glutamine ⇌ Gln-tRNA(Gln) + ADP + Phosphate + L-Glutamate + H+  (cytosol)
   Genes: mcv:BN43_40725 or mfj:MFLOJ_17430 or mmae:MMARE11_16231 or era:ERE_19120
2. Asp-tRNA(Asn):L-glutamine amido-ligase (ADP-forming) (rxn11595_c), EC 6.3.5.6
   Asn-tRNA(Asn) + ADP + Phosphate + L-Glutamate + 2 H+ ⇌ Asp-tRNA(Asn) + H2O + ATP + L-Glutamine  (cytosol)
   Genes: mcv:BN43_40725 or mfj:MFLOJ_17430 or mmae:MMARE11_16231 or era:ERE_19120

pyruvate fermentation to acetate and lactate I
1. Pyruvate Dehydrogenase (rxn30418_c), EC 1.2.1.-, 1.2.1.M10, 1.2.4.1
   NAD + CoA + Pyruvate ⇌ NADH + CO2 + Acetyl-CoA  (cytosol)
   Genes: tpe:Tpen_1824 or soo:FBF35_02260 or mkn:MKAN_04190 or nsl:BOX37_20080 or mshg:MSG_00681 or mshg:MSG_03166 or pleo:OHA_2_00076 or pcay:FRD00_10070 or cap:CLDAP_39200 or mkn:MKAN_04195 or mmi:MMAR_3491 or dor:Desor_4331

superpathway of cytosolic glycolysis (plants), pyruvate dehydrogenase and TCA cycle
1. 2-Oxoglutarate dehydrogenase complex (rxn17745_c), EC 1.2.1.M9, 1.2.4.2, 1.8.1.4
   NAD + CoA + 2-Oxoglutarate ⇌ NADH + CO2 + Succinyl-CoA  (cytosol)
   Genes: tpe:Tpen_1824 or mia:OCU_22430 or cmu:TC_0325 or soo:FBF35_02260 or nsl:BOX37_20080 or mshg:MSG_00681 or cap:CLDAP_39200 or cdi:DIP1002

D-Alanine metabolism
1. ALAR (rxn38030_c), EC 5.1.1.1
   L-Alanine ⇌ D-Alanine  (cytosol)
   Genes: mmae:MMARE11_10770 or rrs:RoseRS_2559 or cbq:AL705_02610
2. ALAALAr (rxn38070_c), EC 6.3.2.4
   ATP + 2 D-Alanine → ADP + Phosphate + H+ + Ala-Ala  (cytosol)
   Genes: mshg:MSG_01592 or mgro:FZ046_13305

N-Glycan biosynthesis
1. GDPmannose:dolichyl-phosphate O-beta-D-mannosyltransferase (rxn05918_c), EC 2.4.1.83
   GDP-mannose + Dolichyl phosphate + H+ ⇌ Dolichyl phosphate D-mannose + GDP  (cytosol)
   Genes: mmi:MMAR_3028 or oai:OLEAN_C32750 or gbe:GbCGDNIH1_1450 or mba:Mbar_A1132 or rjg:CCGE525_33060 or noa:BKM31_23635 or paut:Pdca_33030

methanol oxidation to carbon dioxide
1. S-(Hydroxymethyl)Mycothiol:Nad+ Oxidoreductase (rxn15991_c), EC 1.1.1.306
   (1S,2R,3R,4S,5S,6R)-2,3,4,5,6-pentahydroxycyclohexyl 2-{[N-acetyl-S-(hydroxymethyl)-L-cysteinyl]amino}-2-deoxy-alpha-D-glucopyranoside + NAD ⇌ S-Formylmycothiol + NADH + H+  (cytosol)
   Genes: mfj:MFLOJ_00330 or bfa:Bfae_21860

beta-alanine biosynthesis II
1. Propionate--Coa Ligase (rxn28089_c), EC 6.2.1.1, 6.2.1.17
   ATP + CoA + Propionate → PPi + AMP + H+ + Propionyl-CoA  (cytosol)
   Genes: mrb:Mrub_1301 or thb:N186_05780 or mgi:Mflv_4983 or mkn:MKAN_04185 or cwo:Cwoe_4442 or mmi:MMAR_5155 or rch:RUM_09930 or lok:Loa_02491

Penicillin and cephalosporin biosynthesis
1. N-(5-Amino-5-Carboxypentanoyl)-L-Cysteinyl-D-Valine Synthase (rxn19004_c), EC 6.3.2.26
   H2O + 3 ATP + L-Cysteine + L-Valine + L-2-Aminoadipate → ACV + 3 PPi + 3 AMP + 6 H+  (cytosol)
   Genes: sct:SCAT_5684
2. Penicillin amidohydrolase (rxn06112_c), EC 3.5.1.11
   Penam + H2O ⇌ 6-Aminopenicillanate + Carboxylic acid  (cytosol)
   Genes: psuu:Psuf_084930

enterobacterial common antigen biosynthesis
1. Udp-N-Acetyl-D-Glucosamine:Undecaprenyl-Phosphate N-Acetyl-D-Glucosamine Phosphotransferase (rxn08040_c), EC 2.7.8.33
   UDP-N-acetylglucosamine + Undecaprenylphosphate ⇌ Undecaprenyl diphospho N-acetyl-glucosamine + UMP  (cytosol)
   Genes: gur:Gura_3046 or mkn:MKAN_06375

Puromycin biosynthesis
1. R05677 (rxn25582_c)
   N-Acetylpuromycin + H2O ⇌ Puromycin + Acetate  (cytosol)
   Genes: ag:CAA63158
2. rxn03942 (rxn03942_c), EC 2.3.-.-
   N6,N6,O-Trimethylpuromycin-5'-phosphate + Acetyl-CoA → N-Acetyl-N6,N6,O-tridemethylpuromycin-5'-phosphate + CoA + H+  (cytosol)
   Genes: ag:AAA64928

molybdenum cofactor biosynthesis
1. ATP:molybdopterin adenylyltransferase (rxn16574_c), EC 2.7.7.75
   Molybdopterin + ATP ⇌ 5'-O-{[({[(5aR,8R,9aR)-2-amino-4-oxo-6-sulfanyl-7-sulfido-3,5,5a,8,9a,10-hexahydro-4H-pyrano[3,2-g]pteridin-8-yl]methoxy}phosphinato)oxy]phosphinato}adenosine + PPi  (cytosol)
   Genes: aba:Acid345_4649 or cfm:BJL90_13390 or psub:Pelsub_P1356 or rpne:NCTC8284_03738
2. Adenylyl-Molybdopterin:Molybdate Molybdate Transferase (Amp-Forming) (rxn16583_c), EC 2.10.1.1
   Molybdate + 5'-O-{[({[(5aR,8R,9aR)-2-amino-4-oxo-6-sulfanyl-7-sulfido-3,5,5a,8,9a,10-hexahydro-4H-pyrano[3,2-g]pteridin-8-yl]methoxy}phosphinato)oxy]phosphinato}adenosine + H+ ⇌ Mo-molybdopterin + H2O + AMP  (cytosol)
   Genes: mtim:DIR46_19090 or mcx:BN42_20816 or iva:Isova_2221 or aai:AARI_04680 or lxl:KDY119_02433 or mcx:BN42_20159

Clavulanic acid biosynthesis
1. clavulanate:NADP+ oxidoreductase (rxn14321_c)
   Clavulanate-9-aldehyde + NADPH + H+ ⇌ Clavulanate + NADP  (cytosol)
   Genes: svi:Svir_33490 or sclf:BB341_07840

Bisphenol degradation
1. 2,4'-dihydroxyacetophenone oxidoreductase (C-C-bond-cleaving) (rxn00968_c), EC 1.13.11.41
   Resacetophenone + O2 → Formate + 2 H+ + 4-Hydroxybenzoate  (cytosol)
   Genes: mul:MUL_3157 or mkn:MKAN_22870
2. 4-Hydroxyacetophenone Monooxygenase (rxn17099_c), EC 1.14.13.84
   4'-Hydroxyacetophenone + NADPH + O2 → H2O + NADP + 4-Hydroxyphenylacetate  (cytosol)
   Genes: mmc:Mmcs_0310 or mshg:MSG_04454 or mmae:MMARE11_27110

superpathway of seleno-compound metabolism
1. O3-Acetyl-L-serine acetate-lyase (adding hydrogen sulfide) (rxn35480_c), EC 2.5.1.47
   O-Acetyl-L-serine + Selenide ⇌ Selenocysteine + Acetate  (cytosol)
   Genes: pfla:Pflav_073950 or mkn:MKAN_12885 or nfa:PNF1_240 or mkn:MKAN_04640

Butirosin and neomycin biosynthesis
1. FMNH2:NAD+ oxidoreductase (rxn03974_c), EC 1.5.1.-, 1.5.1.29, 1.5.1.39
   NAD + FMNH2 ⇌ NADH + FMN + H+  (cytosol)
   Genes: bum:AXG89_31780 or erz:ER308_20105
2. FMN reductase (rxn13939_c), EC 1.5.1.-, 1.5.1.29, 1.5.1.38
   NADPH + FMN + H+ ⇌ NADP + FMNH2  (cytosol)
   Genes: erz:ER308_20105

Biosynthesis of siderophore group nonribosomal peptides
1. Isochorismate Pyruvate-Lyase (Salicylate-Forming) (rxn04454_c), EC 4.2.99.21
   Isochorismate → SALC + Pyruvate  (cytosol)
   Genes: amr:AM1_2333 or mcx:BN42_40319
2. (2S,3S)-2,3-dihydro-2,3-dihydroxybenzoate:NAD+ oxidoreductase (rxn38076_c), EC 1.3.1.28
   2,3-Dihydroxy-2,3-dihydrobenzoate + NAD → NADH + H+ + 2,3-Dihydroxybenzoate  (cytosol)
   Genes: sen:SACE_3855

nylon-6 oligomer degradation
1. N-(6-Aminohexanoyl)-6-aminohexanoate amidohydrolase (rxn00044_c), EC 3.5.1.46
   N-(6-Aminohexanoyl)-6-aminohexanoate + H2O ⇌ 2 Epsilcapramine  (cytosol)
   Genes: ag:BAA05087

acetyl-CoA fermentation to butanoate II
1. (S)-3-Hydroxybutanoyl-CoA:NADP+ oxidoreductase (rxn03861_c), EC 1.1.1.157, 1.1.1.36
   3-Hydroxybutanoyl-CoA + NADP ⇌ NADPH + H+ + Acetoacetyl-CoA  (cytosol)
   Genes: mkn:MKAN_18255 or mkn:MKAN_28550 or mul:MUL_2558

gallate degradation II
1. Gallate:oxygen 3,4-oxidoreductase (decyclizing) (rxn02532_c), EC 1.13.11.3
   Gallate + O2 → 2-Pyrone-4,6-dicarboxylate + H2O + H+  (cytosol)
   Genes: mmal:CKJ54_15605 or mkn:MKAN_25810

phenazine-1-carboxylate biosynthesis
1. (2S)-2-Amino-4-Deoxychorismate:L-Glutamate Aminotransferase (rxn13801_c), EC 2.6.1.86
   L-Glutamine + Chorismate ⇌ 2-amino-2-deoxyisochorismic acid + L-Glutamate  (cytosol)
   Genes: mste:MSTE_00260

mycinamicin biosynthesis
1. S-Adenosyl-L-Methionine:Mycinamicin Iii 3''-O-Methyltransferase (rxn16664_c), EC 2.1.1.237
   Mycinamicin III + S-Adenosyl-L-methionine ⇌ Mycinamicin IV + S-Adenosyl-homocysteine + H+  (cytosol)
   Genes: ag:BAA03670

cyanate degradation
1. Carbonic acid hydro-lyase (rxn37640_c), EC 4.2.1.1
   H+ + H2CO3 ⇌ H2O + CO2  (cytosol)
   Genes: mmi:MMAR_1420 or mul:MUL_3998 or mshg:MSG_04587 or mmae:MMARE11_12320 or mkn:MKAN_12315 or mmi:MMAR_0913 or asip:AQUSIP_11000

Ether lipid metabolism
1. R07385 (rxn33140_c), EC 3.1.4.4
   Plasmenylethanolamine + H2O ⇌ 2-Acyl-1-(1-alkenyl)-sn-glycero-3-phosphate + H+ + Aminoethanol  (cytosol)
   Genes: pspu:NA29_15260 or pbh:AAW51_2872 or nwr:E3U44_14995

Polyketide sugar unit biosynthesis
1. rxn04290 (rxn04290_c), EC 4.2.1.-
   dTDP-4-oxo-6-deoxy-D-glucose → dTDP 1-ester with (6R)-5,6-dihydro-4-hydroxy-6-methyl-5-oxo-2H-pyran + H2O  (cytosol)
   Genes: ag:ABV49606
2. rxn06929 (rxn06929_c), EC 4.2.1.-, 4.2.1.159
   dTDP-4-oxo-6-deoxy-D-glucose → dTDP-3,4-dioxo-2,6-dideoxy-D-glucose + H2O  (cytosol)
   Genes: ag:ABV49606

citrate lyase activation
1. Atp:3'-Dephospho-Coa 5-Triphosphoribosyltransferase (rxn09320_c), EC 2.4.2.52, 2.7.8.25
   ATP + Dephospho-CoA ⇌ 2'-(5''-triphosphoribosyl)-3'-dephospho-CoA + Adenine  (cytosol)
   Genes: auh:AWM75_07060

Tropane, piperidine and pyridine alkaloid biosynthesis
1. (E)-cinnamoyl-CoA:(R)-phenyllactate CoA-transferase (rxn07603_c), EC 2.8.3.17
   (E)-Cinnamoyl-CoA + PLCT ⇌ (R)-Phenyllactyl-CoA + H+ + (E)-Cinnamate  (cytosol)
   Genes: piv:NCTC13079_00074 or cbo:CBO3292 or cbl:CLK_2708 or cld:CLSPO_c34120

sulfide oxidation III (persulfide dioxygenase)
1. S-sulfanylglutathione:oxygen oxidoreductase (rxn14050_c), EC 1.13.11.18
   S-Sulfanylglutathione + H2O + O2 → GSH + H+ + Sulfite  (cytosol)
   Genes: acid:CBP33_02545

Biosynthesis of vancomycin group antibiotics
1. rxn04476 (rxn04476_c)
   dTDP-3-amino-2,3,6-trideoxy-D-threo-hexopyranos-4-ulose + S-Adenosyl-L-methionine → dTDP-3-amino-2,3,6-trideoxy-C-methyl-D-erythro-hexopyranos-4-ulose + S-Adenosyl-homocysteine + H+  (cytosol)
   Genes: ahm:TL08_05820

S-methyl-5'-thioadenosine degradation III
1. S-Methyl-5'-Thioadenosine Amidohydrolase (rxn16503_c), EC 3.5.4.31
   H2O + H+ + 5-Methylthioadenosine ⇌ 5'-Deoxy-5'-methylthioinosine + NH3  (cytosol)
   Genes: nah:F5544_43065

flaviolin dimer and mompain biosynthesis
1. flaviolin,NADPH:oxygen oxidoreductase (rxn14083_c), EC 1.14.21.7
   2 Flaviolin + NADPH + O2 + H+ → 3,8'-Biflaviolin + 2 H2O + NADP  (cytosol)
   Genes: strt:A8713_04010
2. flaviolin,NADPH:oxygen oxidoreductase (rxn14013_c), EC 1.14.21.7
   2 Flaviolin + NADPH + O2 + H+ → 3,3'-Biflaviolin + 2 H2O + NADP  (cytosol)
   Genes: strt:A8713_04010

Lipoic acid metabolism
1. octanoyl-[acp]:protein N6-octanoyltransferase (rxn07580_c), EC 2.3.1.181
   Apoprotein + Octanoyl-ACP ⇌ Protein N6-(octanoyl)lysine + H+ + ACP  (cytosol)
   Genes: mtu:Rv2217

bile acid 7alpha-dehydroxylation
1. 7alpha,12alpha-dihydroxy-3-oxochol-4-enoate hydro-lyase (rxn05066_c), EC 4.2.1.106
   7alpha,12alpha-Dihydroxy-3-oxochol-4-enoate → 12alpha-Hydroxy-3-oxochola-4,6-dienoate + H2O  (cytosol)
   Genes: ag:AAC45413

Dioxin degradation
1. Salicylate Nadh Oxygen Oxidoreductase 1 Hydroxylating Decarboxylating (rxn31404_c), EC 1.14.13.1
   NADH + O2 + 2 H+ + SALC → H2O + NAD + CO2 + Catechol  (cytosol)
   Genes: bfz:BAU07_23485 or dac:Daci_2905

4-hydroxyphenylacetate degradation
1. 4-Hydroxy-2-Oxo-Heptandioate Succinate Semialdehyde-Lyase (Pyruvate-Forming) (rxn01202_c), EC 4.1.2.-, 4.1.2.52
   4-Hydroxy-2-ketopimelate ⇌ Pyruvate + 4-Oxobutanoate  (cytosol)
   Genes: myo:OEM_49610

rebeccamycin biosynthesis
1. 4'-demethylrebeccamycin D-glucose-lyase (rxn16412_c), EC 4.3.3.5
   1,11-dichloro-12-(beta-D-glucopyranosyl)-12,13-dihydro-5H-indolo[2,3-a]pyrrolo[3,4-c]carbazole-5,7(6H)-dione + H2O ⇌ Dichloroarcyriaflavin A + beta-D-Glucose  (cytosol)
   Genes: ag:BAC10673

lactose degradation II
1. 3-Ketolactose Hydrolase (rxn38162_c), EC 3.2.1.23
   3-Ketolactose + H2O ⇌ 3-Keto-beta-D-galactose + beta-D-Glucose  (cytosol)
   Genes: jag:GJA_582

trehalose degradation I (low osmolarity)
1. R06113 (rxn15074_c), EC 3.2.1.122, 3.2.1.93
   H2O + Trehalose 6-phosphate ⇌ beta-D-Glucose + beta-D-Glucose 6-phosphate  (cytosol)
   Genes: elp:P12B_c3817

L-lysine biosynthesis I
1. Dihydrodipicolinic Acid Synthase (rxn19487_c), EC 4.2.1.52
   Pyruvate + L-Aspartate4-semialdehyde → 2 H2O + H+ + Dihydrodipicolinate  (cytosol)

iron reduction and absorption
1. RXN-9458.ce (rxn25583_c)
   2 Fe2+ [extracellular] ⇌ 2 Fe2+ [cytosol]

L-methionine biosynthesis IV (archaea)
1. rxn41427_c, EC 2.8.1.m
   2 Reduced-ferredoxins + 3 H+ + H2S + L-Aspartate4-semialdehyde ⇌ 2 Oxidized-ferredoxins + H2O + Homocysteine  (cytosol)

superpathway of phospholipid biosynthesis I (bacteria)
1. Acyl-Coa:Sn-Glycerol-3-Phosphate 1-O-Acyltransferase (rxn10204_c), EC 2.3.1.15
   Glycerol-3-phosphate + strcoa ⇌ CoA + 1-octadecanoyl-sn-glycerol 3-phosphate  (cytosol)

1,3-propanediol biosynthesis (engineered)
1. D-glucose transport in via proton symport (rxn05573_c)
   D-Glucose [extracellular] + H+ [extracellular] ⇌ D-Glucose [cytosol] + H+ [cytosol]